1-deoxy-D-xylulose 5-phosphate biosynthesis in Lysinibacillus odysseyi 34hs-1 = NBRC 100172

Class: Metabolic intermediate biosynthesis. Proteins placed by automatic annotation (unreviewed entries).

Sub-pathway: 1-deoxy-D-xylulose 5-phosphate from D-glyceraldehyde 3-phosphate and pyruvate
Step 1 of 1: 1-deoxy-D-xylulose-5-phosphate synthase (EC 2.2.1.7). Genes: dxs (CD32_19915, A0A0A3J3J7)
  D-glyceraldehyde 3-phosphate + pyruvate + H(+) = 1-deoxy-D-xylulose 5-phosphate + CO2 [RHEA:12605]
